MapMan bin: DNA damage response > DNA damage sensing and signalling > DNA damage checkpoint activation > ATR-ATRIP DNA damage sensor complex
Species: Prasinoderma coloniale
Database: MapMan bin assignment (PLAZA 5.0)
Identifier: 14.1.3.1
Parent bin: DNA damage response > DNA damage sensing and signalling > DNA damage checkpoint activation
Child terms with annotated genes: DNA damage response > DNA damage sensing and signalling > DNA damage checkpoint activation > ATR-ATRIP DNA damage sensor complex > kinase component ATR (1)

DNA damage response > DNA damage sensing and signalling > DNA damage checkpoint activation > ATR-ATRIP DNA damage sensor complex > kinase component ATR (1):
- PRCOL_00000373
